A pathway in Bos taurus.

How the pathway is wired (the order is not curated; it follows the arrows of the diagram):
1. IL15 [endometrial stromal cell] stimulates Nk cell proliferation and differentiation (PMID 34681751)
2. Nk-cell leads to Nk-cell (PMID 36681283, 16107277)
3. Progesterone stimulates SELL (PMID 36681283, 16107277)
4. SELL binds ITGA4 [lymph node] (PMID 36681283, 16107277)
5. ITGA4 [lymph node] stimulates (CX3CL1, CCL3 (LOC616364), CCL8, CCL4, CCL2, CCL7, CCL5, CXCL8) (PMID 16136782, 16107277)
6. (CX3CL1, CCL3 (LOC616364), CCL8, CCL4, CCL2, CCL7, CCL5, CXCL8) stimulates Nk cell chemotaxis into endometrium (PMID 16136782)
7. PGR [endometrial stromal cell] stimulates (CX3CL1, CXCL10, CXCL8, CCL2) (PMID 34426671)
8. PGR [endometrial stromal cell] stimulates IL15 [endometrial stromal cell] (PMID 34681751)
9. PGR [endometrial stromal cell] stimulates CXCL12 [extracellular region]
10. (CX3CL1, CXCL10, CXCL8, CCL2) stimulates Local uNk cell proliferation & differentiation (PMID 34426671)
11. IL15 [endometrial stromal cell] stimulates Local uNk cell proliferation & differentiation
12. IL15 [endometrial stromal cell] binds IL2RG:IL2RB:IL15RA complex (PMID 34681751)
13. IL2RG:IL2RB:IL15RA complex stimulates GAB3 [uNk-cell] (PMID 34681751)
14. GAB3 [uNk-cell] stimulates (MAPK11, MAPK3, MAP2K4) (PMID 34681751)
15. (MAPK11, MAPK3, MAP2K4) stimulates Anti-inflammatory (PMID 34681751)
16. CXCL12 [extracellular region] stimulates Local uNk cell proliferation & differentiation (PMID 25820695)
17. CXCL12 [extracellular region] binds CXCR4 [uNk-cell] (PMID 25820695)
18. Progesterone stimulates (IL15, CXCL10, CXCL8, IL6, CXCL11) (PMID 34681751, 36681283, 39603954, 16136782, 18396783, 34512661)
19. Progesterone binds PGR (PMID 34681751, 12620484)
20. Progesterone binds NR3C1 [uNk-cell] (PMID 22380541, 28874155, 34512661)
21. Progesterone stimulates HLA-G (PMID 25870595, 30619262, 34512661)
22. Progesterone stimulates PIBF1 (PMID 30619262)
23. (IL15, CXCL10, CXCL8, IL6, CXCL11) stimulates Trophoblast invasion (PMID 36681283, 39603954, 34681751, 16136782, 34512661)
24. PGR stimulates VEGFA [endometrial stromal cell]
25. VEGFA [endometrial stromal cell] stimulates Angiogenesis & uNK cell homing
26. NR3C1 [uNk-cell] inhibits (IFNG, CD69) (PMID 22380541, 28874155)
27. (IFNG, CD69) stimulates Anti-inflammatory
28. HLA-G binds KIR2DL4 (PMID 25870595, 34512661)
29. KIR2DL4 stimulates (IL6, CXCL8, TNF) (PMID 25870595)
30. (IL6, CXCL8, TNF) stimulates Spiral artery remodeling (PMID 25870595)
31. PIBF1 stimulates (IL3, IL10, IL4) (PMID 30619262)
32. SELL [Nk-cell] binds VCAM1 (LOC534578) (PMID 16136782)
33. SELL [Nk-cell] binds ITGA4 (PMID 16136782, 16107277)
34. SELL [Nk-cell] binds MADCAM1 (PMID 16136782)
35. Estrogen binds ESR2 (PMID 25820695)
36. ESR2 stimulates CXCR4 [uNk-cell] (PMID 25820695)
37. ESR2 stimulates CCL2 [uNk-cell] (PMID 25820695, 34512661)
38. CCL2 [uNk-cell] stimulates VEGFA [endometrial stromal cell] (PMID 25820695)
39. JAK3:JAK1:IL2RG:IL2RB:IL15RA complex catalyses (STAT5A, STAT5B) (PMID 33815365)
40. (STAT5A, STAT5B) stimulates (BCL2, MCL1, VEGFA) (PMID 33815365)
41. JAK1 [uNk-cell] binds IL15RA [uNk-cell] (PMID 33815365)
42. JAK1 [uNk-cell] binds IL2RB [uNk-cell] (PMID 33815365)
43. Estradiol binds ESR2 [endometrial stromal cell] (PMID 15557169)
44. ESR2 [endometrial stromal cell] stimulates (CXCL11, CXCL10) (PMID 15557169)
45. (CXCL11, CXCL10) binds CXCR3 (PMID 15557169)
46. CXCR3 stimulates Nk cell chemotaxis into endometrium (PMID 15557169, 16107277)
47. JAK3 [uNk-cell] binds IL2RG [uNk-cell] (PMID 33815365)
48. Progesterone binds PGR [endometrial stromal cell] (PMID 15557169)
49. PGR [endometrial stromal cell] stimulates (CXCL11, CXCL10) (PMID 15557169, 16136782)
50. extracellular region stimulates Anti-inflammatory (PMID 30619262)
51. VEGFA [extracellular region] stimulates Spiral artery remodeling
52. Progesterone binds PGR [endometrial stromal cell] (PMID 34681751)
53. NCR1 [uNk-cell] stimulates Unknown hormone interaction
54. NCR3 [uNk-cell] stimulates Unknown hormone interaction
55. NKp44 [uNk-cell] stimulates Unknown hormone interaction
56. hCG binds MRC1 [uNk-cell] (PMID 31921157)
57. MRC1 [uNk-cell] stimulates (ANGPT1, ANGPT2, VEGFA) (PMID 31921157)
58. (ANGPT1, ANGPT2, VEGFA) stimulates Spiral artery remodeling (PMID 31921157)
59. Nk-cell leads to eNk-cell (PMID 35720413)
60. Nk-cell leads to uNk1-cell (PMID 35720413)
61. Nk-cell leads to uNk2-cell (PMID 35720413)
62. Nk-cell leads to uNK3-cell (PMID 35720413)

Also drawn, without a connecting line: GATA2 [endometrial stromal cell]

Members (49): BCL2, MAPK11, CX3CL1, CXCL12, LOC616364, CCL8, MAPK3, GAB3, JAK3, STAT5A, CCL4, MAP2K4, ANGPT1, JAK1, ANGPT2, CXCR4, MRC1, KIR2DL4, CXCL10, CXCL8, VEGFA, ESR2, CCL2, IL3, IL6, IL15, CXCL11, PGR, NCR3, NR3C1, NCR1, IFNG, CD69, ITGA4, CCL5, SELL, CXCR3, GATA2, TNF, PIBF1, IL10, IL4, STAT5B, MCL1, IL2RG, IL2RB, IL15RA, MADCAM1, LOC534578

Compounds: Estradiol (CHEBI:23965), Progesterone (CHEBI:17026), Estrogen (CHEBI:50114), hCG (Wikidata Q407172)

This is the pathway: Uterine natural killer cells and progesterone, estrogen, and chorionic gonadotropin
Organism: Bos taurus. WikiPathways WP5569.
This pathway was inferred from Homo sapiens pathway WP5569.gpml (WP5569_r140808) with a 93.0% conversion rate.
Classified as: natural killer cell; cytokine mediated signaling pathway; Jak-Stat signaling pathway; immune response pathway; immune system disease; extravillous trophoblast; endothelial cell; chemokine mediated signaling pathway; integrin mediated signaling pathway

Immunometabolism at maternal-fetal interface: interactions between the hormones progesterone (P4), estrogen (estradiol, E2), and human chorionic gonadotropin (hCG) and uterine natural killer cells (uNK). This model represents the secretory phase of the menstrual cycle and first trimester period of pregnancy for these interactions.

Diagram labels: First trimester period (decidualization); Nk-cell; Circulating peripheral Nk-cells; Endometrium; Blastocyst; Lymph node; Nk cell chemotaxis into endometrium; Endothelial cell; EVT; EVT cells; Endometrial cell; Endometrial stromal cell; RECRUITMENT; Transmigration of Nk-cell; MIGRATION; Cell survival; uNk-cell; Nucleus; PROLIFERATION; DIFFERENTIATION; Main subgroup of uNk-cell (55%)
Notes on components:
- NR3C1: Glucocorticoid receptor
References:
- Zhang X et al. (2021) Role of Decidual Natural Killer Cells in Human Pregnancy and Related Pregnancy Complications. Front Immunol. PMID 34512661
- Gordon SM (2021) Interleukin-15 in Outcomes of Pregnancy. Int J Mol Sci. PMID 34681751
- Zhou J et al. (2025) Cytokine modulation and immunoregulation of uterine NK cells in pregnancy disorders. Cytokine Growth Factor Rev. PMID 39603954
- van den Heuvel MJ et al. (2005) Trafficking of circulating pro-NK cells to the decidualizing uterus: regulatory mechanisms in the mouse and human. Immunol Invest. PMID 16136782
- Motomura K et al. (2023) The effects of progesterone on immune cellular function at the maternal-fetal interface and in maternal circulation. J Steroid Biochem Mol Biol. PMID 36681283
- Szekeres-Bartho J et al. (2018) The Role of Extracellular Vesicles and PIBF in Embryo-Maternal Immune-Interactions. Front Immunol. PMID 30619262
- Xie M et al. (2022) Uterine Natural Killer Cells: A Rising Star in Human Pregnancy Regulation. Front Immunol. PMID 35720413
- Sentman CL et al. (2004) Recruitment of uterine NK cells: induction of CXC chemokine ligands 10 and 11 in human endometrium by estradiol and progesterone. J Immunol. PMID 15557169
- Kitaya K et al. (2003) Effect of female sex steroids on human endometrial CD16neg CD56bright natural killer cells. Fertil Steril. PMID 12620484
- Gregori S et al. (2015) HLA-G Orchestrates the Early Interaction of Human Trophoblasts with the Maternal Niche. Front Immunol. PMID 25870595
- Schumacher A et al. (2019) Human Chorionic Gonadotropin-Mediated Immune Responses That Facilitate Embryo Implantation and Placentation. Front Immunol. PMID 31921157
- Qu X et al. (2008) Osteopontin expression in human decidua is associated with decidual natural killer cells recruitment and regulated by progesterone. In Vivo. PMID 18396783
- Guo W et al. (2012) Glucocorticoid receptor mediates the effect of progesterone on uterine natural killer cells. Am J Reprod Immunol. PMID 22380541
- van den Heuvel M et al. . PMID 16107277
- Gong H et al. (2017) The regulation of ovary and conceptus on the uterine natural killer cells during early pregnancy. Reprod Biol Endocrinol. PMID 28874155
- Gibson DA et al. (2015) Estrogen-dependent regulation of human uterine natural killer cells promotes vascular remodelling via secretion of CCL2. Hum Reprod. PMID 25820695
- Wang F et al. (2021) Biology and pathology of the uterine microenvironment and its natural killer cells. Cell Mol Immunol. PMID 34426671
- Wang X et al. (2021) Transcription Factors Associated With IL-15 Cytokine Signaling During NK Cell Development. Front Immunol. PMID 33815365